One subsystem of Frankia sp. Ccl3 SEED model (ModelSEED/ProjectNotebooks), a genome-scale metabolic model of Frankia sp.: 7 reactions and 10 genes.

1. L-aspartate:L-glutamine amido-ligase (AMP-forming), EC 6.3.5.4
   H2O + ATP + L-Aspartate + L-Glutamine -> PPi + AMP + L-Glutamate + L-Asparagine  (cytosol)
   Genes: peg.2948

2. L-Glutamate:NADP+ oxidoreductase (transaminating), EC 1.4.1.13
   NADP + 2 L-Glutamate <-> NADPH + 2-Oxoglutarate + L-Glutamine + H+  (cytosol)
   Genes: peg.2974 and peg.2975

3. L-Glutamate:NAD+ oxidoreductase (deaminating), EC 1.4.1.2
   H2O + NAD + L-Glutamate <-> NADH + NH3 + 2-Oxoglutarate + H+  (cytosol)
   Genes: peg.4341

4. L-Aspartate:2-oxoglutarate aminotransferase, EC 2.6.1.1
   2-Oxoglutarate + L-Aspartate <-> L-Glutamate + Oxaloacetate  (cytosol)
   Genes: peg.555

5. L-Glutamate:ammonia ligase (ADP-forming), EC 6.3.1.2
   ATP + NH3 + L-Glutamate -> ADP + Phosphate + L-Glutamine + H+  (cytosol)
   Genes: peg.3104 and peg.3105 and peg.3107

6. L-Glutamate:ferredoxin oxidoreductase (transaminating), EC 1.4.7.1
   2 L-Glutamate + 2 Oxidizedferredoxin <-> 2-Oxoglutarate + L-Glutamine + 2 H+ + 2 Reducedferredoxin  (cytosol)
   Genes: peg.2876

7. L-Glutamate racemase, EC 5.1.1.3
   L-Glutamate <-> D-Glutamate  (cytosol)
   Genes: peg.861

Subsystem: Glutamine, Glutamate, Aspartate and Asparagine Biosynthesis